A KEGG organism pathway
Organism: Bacillaceae bacterium IKA-2 (Prokaryotes > Bacteria > Bacilli > unclassified Bacillaceae)
Genes are placed on KEGG's reference pathway by orthology. The organism may not use every step.
Only part of this genome's gene assignments is listed here.

Reaction sequence 1 (genes listed for only part of it):
Step 1: 2-Oxoglutarate + Enzyme N6-(lipoyl)lysine => [Dihydrolipoyllysine-residue succinyltransferase] S-succinyldihydrolipoyllysine. Reaction R00621 then R03316 or R01700.
Step 2: [Dihydrolipoyllysine-residue succinyltransferase] S-succinyldihydrolipoyllysine <=> Succinyl-CoA + Enzyme N6-(dihydrolipoyl)lysine. Succinyl-CoA + Enzyme N6-(dihydrolipoyl)lysine <=> CoA + [Dihydrolipoyllysine-residue succinyltransferase] S-succinyldihydrolipoyllysine (R02570, EC 2.3.1.61). Catalysed by 2-oxoglutarate dehydrogenase E2 component (dihydrolipoamide succinyltransferase): odhB (RJD24_20660).
Step 3: Enzyme N6-(dihydrolipoyl)lysine <=> Enzyme N6-(lipoyl)lysine. Enzyme N6-(dihydrolipoyl)lysine + NAD+ <=> Enzyme N6-(lipoyl)lysine + NADH + H+ (R07618, EC 1.8.1.4). Catalysed by dihydrolipoyl dehydrogenase: lpdA (RJD24_05205), lpdA (RJD24_14260).
Alternative to steps 1-2: 2-Oxoglutarate <=> Succinyl-CoA. 2 Reduced ferredoxin + Succinyl-CoA + CO2 + 2 H+ <=> 2 Oxidized ferredoxin + 2-Oxoglutarate + CoA (R01197, EC 1.2.7.11, 1.2.7.3). Catalysed by 2-oxoglutarate/2-oxoacid ferredoxin oxidoreductase subunit beta: RJD24_12740.
Step 4: Succinyl-CoA <=> Succinate. ATP + Succinate + CoA <=> ADP + Orthophosphate + Succinyl-CoA (R00405, EC 6.2.1.5). Catalysed by succinyl-CoA synthetase alpha subunit: sucD (RJD24_13505); succinyl-CoA synthetase beta subunit: sucC (RJD24_13510).
Step 5: Succinate <=> Fumarate. Quinone + Succinate <=> Hydroquinone + Fumarate (R02164, EC 1.3.5.1). Catalysed by succinate dehydrogenase flavoprotein subunit: sdhA (RJD24_16175); succinate dehydrogenase cytochrome b subunit: RJD24_16180.
Step 6: Fumarate <=> (S)-Malate. (S)-Malate <=> Fumarate + H2O (R01082, EC 4.2.1.2). Catalysed by fumarate hydratase, class I: RJD24_20575; fumarate hydratase subunit beta: RJD24_10990; fumarate hydratase, class II: fumC (RJD24_06780).
Step 7: (S)-Malate <=> Oxaloacetate. (S)-Malate + NAD+ <=> Oxaloacetate + NADH + H+ (R00342, EC 1.1.1.37). Catalysed by malate dehydrogenase: mdh (RJD24_16470).

Reaction sequence 2:
Step 1: Oxaloacetate + Acetyl-CoA <=> Citrate. Citrate + CoA <=> Acetyl-CoA + H2O + Oxaloacetate (R00351, EC 2.3.3.5). Catalysed by 2-methylcitrate synthase: citZ (RJD24_16480).
Step 2: Citrate <=> Isocitrate. Citrate <=> cis-Aconitate + H2O (R01325, EC 4.2.1.3). Catalysed by aconitate hydratase A / 2-methylisocitrate dehydratase: acnA (RJD24_12005). Then: Isocitrate <=> cis-Aconitate + H2O (R01900, EC 4.2.1.3). Catalysed by aconitate hydratase A / 2-methylisocitrate dehydratase: acnA. Alternatively: Citrate <=> Isocitrate (R01324, EC 4.2.1.3). Catalysed by aconitate hydratase A / 2-methylisocitrate dehydratase: acnA.
Step 3: Isocitrate => 2-Oxoglutarate. Isocitrate + NADP+ <=> Oxalosuccinate + NADPH + H+ (R01899, EC 1.1.1.42). Catalysed by isocitrate dehydrogenase: icd (RJD24_16475). Then: Oxalosuccinate <=> 2-Oxoglutarate + CO2 (R00268, EC 1.1.1.42). Catalysed by isocitrate dehydrogenase: icd. Alternatively: Isocitrate + NADP+ <=> 2-Oxoglutarate + CO2 + NADPH + H+ (R00267, EC 1.1.1.42). Catalysed by isocitrate dehydrogenase: icd.

Further reactions:
Pyruvate <=> Acetyl-CoA. 2 Reduced ferredoxin + Acetyl-CoA + CO2 + 2 H+ <=> 2 Oxidized ferredoxin + Pyruvate + CoA (R01196, EC 1.2.7.11). Catalysed by 2-oxoglutarate/2-oxoacid ferredoxin oxidoreductase subunit beta: RJD24_12740.
Pyruvate + Thiamin diphosphate => 2-(alpha-Hydroxyethyl)thiamine diphosphate. Pyruvate + Thiamin diphosphate <=> 2-(alpha-Hydroxyethyl)thiamine diphosphate + CO2 (R00014, EC 1.2.4.1). Catalysed by pyruvate dehydrogenase E1 component subunit alpha: pdhA (RJD24_14275).
2-(alpha-Hydroxyethyl)thiamine diphosphate + Enzyme N6-(lipoyl)lysine <=> [Dihydrolipoyllysine-residue acetyltransferase] S-acetyldihydrolipoyllysine + Thiamin diphosphate (R03270, EC 1.2.4.1). Catalysed by pyruvate dehydrogenase E1 component subunit alpha: pdhA.
[Dihydrolipoyllysine-residue acetyltransferase] S-acetyldihydrolipoyllysine <=> Acetyl-CoA + Enzyme N6-(dihydrolipoyl)lysine. Acetyl-CoA + Enzyme N6-(dihydrolipoyl)lysine <=> CoA + [Dihydrolipoyllysine-residue acetyltransferase] S-acetyldihydrolipoyllysine (R02569, EC 2.3.1.12). Catalysed by pyruvate dehydrogenase E2 component (dihydrolipoyllysine-residue acetyltransferase): RJD24_14265.
Oxaloacetate => Phosphoenolpyruvate. ATP + Oxaloacetate <=> ADP + Phosphoenolpyruvate + CO2 (R00341, EC 4.1.1.49). Catalysed by phosphoenolpyruvate carboxykinase (ATP): pckA (RJD24_10170), pckA (RJD24_17100).
Pyruvate => Oxaloacetate. ATP + Pyruvate + HCO3- <=> ADP + Orthophosphate + Oxaloacetate (R00344, EC 6.4.1.1). Catalysed by pyruvate carboxylase: pyc (RJD24_14145), pyc (RJD24_17945).

Name of this pathway: Citrate cycle (TCA cycle) - Bacillaceae bacterium IKA-2
KEGG pathway bbam00020
Class: Metabolism > Carbohydrate metabolism

The citrate cycle (TCA cycle, Krebs cycle) is an important aerobic pathway for the final steps of the oxidation of carbohydrates and fatty acids. The cycle starts with acetyl-CoA, the activated form of acetate, derived from glycolysis and pyruvate oxidation for carbohydrates and from beta oxidation of fatty acids. The two-carbon acetyl group in acetyl-CoA is transferred to the four-carbon compound of oxaloacetate to form the six-carbon compound of citrate. In a series of reactions two carbons in citrate are oxidized to CO2 and the reaction pathway supplies NADH for use in the oxidative phosphorylation and other metabolic processes. The pathway also supplies important precursor metabolites including 2-oxoglutarate. At the end of the cycle the remaining four-carbon part is transformed back to oxaloacetate. According to the genome sequence data, many organisms seem to lack genes for the full cycle, but contain genes for specific segments.

Modules complete in this genome:
Citrate cycle, first carbon oxidation, oxaloacetate => 2-oxoglutarate (M00010)
Citrate cycle, second carbon oxidation, 2-oxoglutarate => oxaloacetate (M00011)
Gluconeogenesis, oxaloacetate => fructose-6P (M00003)
